A KEGG organism pathway
Organism: Salinibacter ruber DSM 13855 (Prokaryotes > Bacteria > Rhodothermota > Salinibacter)
Derived from the reference map by orthology, which does not show that the pathway is active here.

[Genes]
SRU_1787: ribosomal protein S1, putative [K02945]
rpsB (SRU_0036): ribosomal protein S2 [K02967]
rpsC (SRU_1041): ribosomal protein S3 [K02982]
rpsD (SRU_1059): ribosomal protein S4 [K02986]
rpsE (SRU_1052): ribosomal protein S5 [K02988]
SRU_1365: 30S ribosomal protein S6 [K02990]
rpsG (SRU_1031): ribosomal protein S7 [K02992]
rpsH (SRU_1049): ribosomal protein S8 [K02994]
rpsI (SRU_0037): ribosomal protein S9 [K02996]
rpsJ (SRU_1034): ribosomal protein S10 [K02946]
SRU_1058: 30S ribosomal protein S11 [K02948]
rpsL (SRU_1030): ribosomal protein S12 [K02950]
rpsM (SRU_1057): ribosomal protein S13p/S18e [K02952]
rpS (SRU_1048): ribosomal protein S14 [K02954]
rpsO (SRU_1774): ribosomal protein S15 [K02956]
rpsP (SRU_1629): ribosomal protein S16 [K02959]
SRU_1044: 30S ribosomal protein S17 [K02961]
rpsR (SRU_1366): ribosomal protein S18 [K02963]
rpsS (SRU_1039): ribosomal protein S19 [K02965]
rpsT (SRU_0907): ribosomal protein S20 [K02968]
rplA (SRU_1761): ribosomal protein L1 [K02863]
rplB (SRU_1038): ribosomal protein L2 [K02886]
rplC (SRU_1035): ribosomal protein L3 [K02906]
rplD (SRU_1036): ribosomal protein L4/L1 family [K02926]
SRU_1047: 50S ribosomal protein L5 [K02931]
rplF (SRU_1050): ribosomal protein L6 [K02933]
rplL (SRU_1759): ribosomal protein L7/L12 [K02935]
rplI (SRU_1367): ribosomal protein L9 [K02939]
rplJ (SRU_1760): ribosomal protein L10 [K02864]
SRU_1762: ribosomal protein L11, putative [K02867]
rplM (SRU_0038): ribosomal protein L13 [K02871]
rplN (SRU_1045): ribosomal protein L14 [K02874]
rplO (SRU_1053): ribosomal protein L15 [K02876]
rplP (SRU_1042): ribosomal protein L16 [K02878]
rplQ (SRU_1061): ribosomal protein L17 [K02879]
rplR (SRU_1051): ribosomal protein L18 [K02881]
rplS (SRU_1626): ribosomal protein L19 [K02884]
rplT (SRU_2805): ribosomal protein L20 [K02887]
rplU (SRU_1420): ribosomal protein L21 [K02888]
rplV (SRU_1040): ribosomal protein L22 [K02890]
rplW (SRU_1037): ribosomal protein L23 [K02892]
rplX (SRU_1046): ribosomal protein L24 [K02895]
SRU_0814: 50S ribosomal protein L25 [K02897]
rpmA (SRU_1419): ribosomal protein L27 [K02899]
rpmB (SRU_0021): ribosomal protein L28 [K02902]
rpmC (SRU_1043): ribosomal protein L29 [K02904]
rpmE (SRU_1162): ribosomal protein L31 [K02909]
rpmF (SRU_0040): ribosomal protein L32 [K02911]
rpmG (SRU_0022): ribosomal protein L33 [K02913]
rpmH (SRU_0053): conserved domain protein [K02914]
SRU_2804: conserved domain protein [K02916]
rrsA (SRU_2691): 16S ribosomal RNA [K01977]
rrlA (SRU_2688): 23S ribosomal RNA [K01980]
rrfA (SRU_2687): 5S ribosomal RNA [K01985]

The pathway described above: Ribosome - Salinibacter ruber DSM 13855
KEGG pathway sru03010
Class: Genetic Information Processing > Translation
